L-methionine biosynthesis via de novo pathway in Paenibacillus stellifer

Class: Amino-acid biosynthesis. Proteins placed by automatic annotation (unreviewed entries).

Sub-pathway: L-homoserine from L-aspartate
Step 1 of 3: aspartate kinase (EC 2.7.2.4). Genes: PSTEL_16155 (A0A089LSA9), PSTEL_18320 (A0A089N7J4)
  L-aspartate + ATP = 4-phospho-L-aspartate + ADP [RHEA:23776]
Step 3 of 3: homoserine dehydrogenase (EC 1.1.1.3). Genes: PSTEL_20465 (A0A089N8K5)
  L-homoserine + NADP(+) = L-aspartate 4-semialdehyde + NADPH + H(+) [RHEA:15761]

Sub-pathway: L-methionine from L-homocysteine (MetE route)
Step 1 of 1: 5-methyltetrahydropteroyltriglutamate--homocysteine S-methyltransferase (EC 2.1.1.14). Genes: metE (PSTEL_18535, A0A089LZX2)
  5-methyltetrahydropteroyltri-L-glutamate + L-homocysteine = tetrahydropteroyltri-L-glutamate + L-methionine [RHEA:21196]

Sub-pathway: L-methionine from L-homocysteine (MetH route)
Step 1 of 1: methionine synthase (EC 2.1.1.13). Genes: PSTEL_15655 (A0A089LW02)
  (6S)-5-methyl-5,6,7,8-tetrahydrofolate + L-homocysteine = (6S)-5,6,7,8-tetrahydrofolate + L-methionine [RHEA:11172]

Sub-pathway: O-acetyl-L-homoserine from L-homoserine
Step 1 of 1: homoserine O-acetyltransferase (EC 2.3.1.31). Genes: metAA (PSTEL_09080, A0A089LNT8)
  L-homoserine + acetyl-CoA = O-acetyl-L-homoserine + CoA [RHEA:13701]
